# Citrate cycle (TCA cycle) - Coprobacter fastidiosus
KEGG pathway cfas00020
Organism: Coprobacter fastidiosus (Prokaryotes > Bacteria > Bacteroidota > Coprobacter)
The steps and any description are KEGG's general ones. This genome's genes are matched to them by orthology.
Class: Metabolism > Carbohydrate metabolism

The citrate cycle (TCA cycle, Krebs cycle) is an important aerobic pathway for the final steps of the oxidation of carbohydrates and fatty acids. The cycle starts with acetyl-CoA, the activated form of acetate, derived from glycolysis and pyruvate oxidation for carbohydrates and from beta oxidation of fatty acids. The two-carbon acetyl group in acetyl-CoA is transferred to the four-carbon compound of oxaloacetate to form the six-carbon compound of citrate. In a series of reactions two carbons in citrate are oxidized to CO2 and the reaction pathway supplies NADH for use in the oxidative phosphorylation and other metabolic processes. The pathway also supplies important precursor metabolites including 2-oxoglutarate. At the end of the cycle the remaining four-carbon part is transformed back to oxaloacetate. According to the genome sequence data, many organisms seem to lack genes for the full cycle, but contain genes for specific segments.

Citrate cycle, first carbon oxidation, oxaloacetate => 2-oxoglutarate (module M00010, complete in this genome)
(1) Oxaloacetate + Acetyl-CoA <=> Citrate. Citrate + CoA <=> Acetyl-CoA + H2O + Oxaloacetate (R00351, EC 2.3.3.1, 2.3.3.5). Catalysed by citrate synthase: Cfast33896_01890.
(2) Citrate <=> Isocitrate. Citrate <=> cis-Aconitate + H2O (R01325, EC 4.2.1.3). Catalysed by aconitate hydratase: Cfast33896_01910. Then: Isocitrate <=> cis-Aconitate + H2O (R01900, EC 4.2.1.3). Catalysed by aconitate hydratase: Cfast33896_01910. Alternatively: Citrate <=> Isocitrate (R01324, EC 4.2.1.3). Catalysed by aconitate hydratase: Cfast33896_01910.
(3) Isocitrate => 2-Oxoglutarate. Isocitrate + NADP+ <=> Oxalosuccinate + NADPH + H+ (R01899, EC 1.1.1.42). Catalysed by isocitrate dehydrogenase: icd (Cfast33896_01900). Then: Oxalosuccinate <=> 2-Oxoglutarate + CO2 (R00268, EC 1.1.1.42). Catalysed by isocitrate dehydrogenase: icd. Alternatively: Isocitrate + NADP+ <=> 2-Oxoglutarate + CO2 + NADPH + H+ (R00267, EC 1.1.1.42). Catalysed by isocitrate dehydrogenase: icd.

Citrate cycle (TCA cycle, Krebs cycle) (module M00009, partly present)
(1) Acetyl-CoA + Oxaloacetate <=> Citrate. Reaction R00351 (Cfast33896_01890), as in step 1 of module M00010.
(2) Citrate <=> Isocitrate. Reaction R01325 (Cfast33896_01910), as in step 2 of module M00010. Then: Reaction R01900 (Cfast33896_01910), as in step 2 of module M00010. Alternatively: Reaction R01324 (Cfast33896_01910), as in step 2 of module M00010.
(3) Isocitrate => 2-Oxoglutarate. Reaction R01899 (icd), as in step 3 of module M00010. Then: Reaction R00268 (icd), as in step 3 of module M00010. Alternatively: Reaction R00267 (icd), as in step 3 of module M00010.
(4) 2-Oxoglutarate + Enzyme N6-(lipoyl)lysine => [Dihydrolipoyllysine-residue succinyltransferase] S-succinyldihydrolipoyllysine. Reaction R00621 then R03316 or R01700. No gene is listed for this step.
(5) [Dihydrolipoyllysine-residue succinyltransferase] S-succinyldihydrolipoyllysine <=> Succinyl-CoA + Enzyme N6-(dihydrolipoyl)lysine. Reaction R02570. No gene is listed for this step.
(6) Enzyme N6-(dihydrolipoyl)lysine <=> Enzyme N6-(lipoyl)lysine. Reaction R07618. No gene is listed for this step.
- Alternative to steps 4-5: 2-Oxoglutarate <=> Succinyl-CoA. 2 Reduced ferredoxin + Succinyl-CoA + CO2 + 2 H+ <=> 2 Oxidized ferredoxin + 2-Oxoglutarate + CoA (R01197, EC 1.2.7.11, 1.2.7.3). Catalysed by 2-oxoglutarate/2-oxoacid ferredoxin oxidoreductase subunit alpha: Cfast33896_07200, Cfast33896_17140; 2-oxoglutarate/2-oxoacid ferredoxin oxidoreductase subunit beta: Cfast33896_07210, Cfast33896_17150; 2-oxoglutarate ferredoxin oxidoreductase subunit delta: Cfast33896_07190; 2-oxoglutarate ferredoxin oxidoreductase subunit gamma: Cfast33896_07220.
(7) Succinyl-CoA <=> Succinate. Reaction R00405 or R00432 or R00727 or R10343. No gene is listed for this step.
(8) Succinate <=> Fumarate. Quinone + Succinate <=> Hydroquinone + Fumarate (R02164, EC 1.3.5.1). Catalysed by succinate dehydrogenase flavoprotein subunit: Cfast33896_18550; succinate dehydrogenase iron-sulfur subunit: Cfast33896_18560; succinate dehydrogenase cytochrome b subunit: Cfast33896_18540.
(9) Fumarate <=> (S)-Malate. (S)-Malate <=> Fumarate + H2O (R01082, EC 4.2.1.2). Catalysed by fumarate hydratase, class I: Cfast33896_20970.
(10) (S)-Malate <=> Oxaloacetate. (S)-Malate + NAD+ <=> Oxaloacetate + NADH + H+ (R00342, EC 1.1.1.37). Catalysed by malate dehydrogenase: Cfast33896_07240, mdh (Cfast33896_15390).

Further reactions
- Pyruvate <=> Acetyl-CoA. 2 Reduced ferredoxin + Acetyl-CoA + CO2 + 2 H+ <=> 2 Oxidized ferredoxin + Pyruvate + CoA (R01196, EC 1.2.7.1, 1.2.7.11). Catalysed by 2-oxoglutarate/2-oxoacid ferredoxin oxidoreductase subunit alpha: Cfast33896_07200, Cfast33896_17140; 2-oxoglutarate/2-oxoacid ferredoxin oxidoreductase subunit beta: Cfast33896_07210, Cfast33896_17150; pyruvate-ferredoxin/flavodoxin oxidoreductase: nifJ (Cfast33896_23380).
- Oxaloacetate => Phosphoenolpyruvate. ATP + Oxaloacetate <=> ADP + Phosphoenolpyruvate + CO2 (R00341, EC 4.1.1.49). Catalysed by phosphoenolpyruvate carboxykinase (ATP): pckA_2 (Cfast33896_24690), pckA_1 (Cfast33896_18510).

Compounds on the reference map, across all species
Pyruvate; Acetyl-CoA; 2-Oxoglutarate; Oxaloacetate; Succinate; Thiamin diphosphate; Phosphoenolpyruvate; Succinyl-CoA; Fumarate; (S)-Malate; Citrate; Isocitrate; cis-Aconitate; 2-(alpha-Hydroxyethyl)thiamine diphosphate; Oxalosuccinate; 3-Carboxy-1-hydroxypropyl-ThPP; Enzyme N6-(lipoyl)lysine; Enzyme N6-(dihydrolipoyl)lysine; [Dihydrolipoyllysine-residue succinyltransferase] S-succinyldihydrolipoyllysine; [Dihydrolipoyllysine-residue acetyltransferase] S-acetyldihydrolipoyllysine

Modules complete in this genome
- Citrate cycle, first carbon oxidation, oxaloacetate => 2-oxoglutarate (M00010)
- Gluconeogenesis, oxaloacetate => fructose-6P (M00003)
- Pyruvate oxidation, pyruvate => acetyl-CoA (M00307)

Related pathways
- Glycolysis / Gluconeogenesis; Ascorbate and aldarate metabolism; Fatty acid biosynthesis; Fatty acid degradation; Oxidative phosphorylation; Arginine biosynthesis; Alanine, aspartate and glutamate metabolism; Valine, leucine and isoleucine degradation; Tyrosine metabolism; D-Amino acid metabolism; Glyoxylate and dicarboxylate metabolism
